A KEGG organism pathway
Organism: Brucella anthropi OAB (Prokaryotes > Bacteria > Alphaproteobacteria > Brucella)
Projected from a reference pathway through KEGG orthologs, so not all of it need apply to this organism.

[Reactions]
- Anthranilate => Anthraniloyl-CoA. ATP + Anthranilate + CoA <=> AMP + Diphosphate + Anthraniloyl-CoA (R00982, EC 6.2.1.32). Catalysed by 2-aminobenzoate-CoA ligase: DR92_4252.
- Anthraniloyl-CoA => 2-Amino-5-oxocyclohex-1-enecarbonyl-CoA. Anthraniloyl-CoA + Oxygen + 2 NADH + 2 H+ <=> 2-Amino-5-oxocyclohex-1-enecarbonyl-CoA + H2O + 2 NAD+ (R03998, EC 1.14.13.40). Catalysed by anthraniloyl-CoA monooxygenase: DR92_4241.
- Anthraniloyl-CoA => 2-Amino-5-oxocyclohex-1-enecarbonyl-CoA. Anthraniloyl-CoA + Oxygen + 2 NADPH + 2 H+ <=> 2-Amino-5-oxocyclohex-1-enecarbonyl-CoA + H2O + 2 NADP+ (R03999, EC 1.14.13.40). Catalysed by anthraniloyl-CoA monooxygenase: DR92_4241.
- Phenol => 4-Hydroxybenzoate. 4-Hydroxybenzoate <=> Phenol + CO2 (R01238, EC 4.1.1.61). Catalysed by flavin prenyltransferase: DR92_3383, DR92_4704.
- Nitrobenzene => Catechol. Nitrobenzene + Oxygen + NADH + H+ <=> Catechol + Nitrite + NAD+ (R07706, EC 1.14.12.23). Catalysed by naphthalene 1,2-dioxygenase ferredoxin reductase component: DR92_3251, DR92_4202.
- Crotonoyl-CoA => (S)-3-Hydroxybutanoyl-CoA. (S)-3-Hydroxybutanoyl-CoA <=> Crotonoyl-CoA + H2O (R03026, EC 4.2.1.17). Catalysed by enoyl-CoA hydratase: DR92_250.
- Benzamide => Benzoate. Benzamide + H2O <=> Benzoate + Ammonia (R05590, EC 3.5.1.4). Catalysed by amidase: DR92_3179, DR92_4003.

Name of this pathway: Aminobenzoate degradation - Brucella anthropi OAB
KEGG pathway oah00627
Class: Metabolism > Xenobiotics biodegradation and metabolism
